Organism: Canis lupus familiaris

Receptors in cell-cell communication lists:
- EFNA1: listed by ConnectomeDB2025; inferred from the human pair; PMID 15777695
- EFNA2: listed by ConnectomeDB2025; inferred from the human pair; PMID 15777695
- EFNA3: listed by ConnectomeDB2025; inferred from the human pair; PMID 15777695
- EFNA4: listed by ConnectomeDB2025; inferred from the human pair; PMID 15777695
- EFNA5: listed by ConnectomeDB2025; inferred from the human pair; PMID 15777695

Ligand: EPHA10